Organism: Microbulbifer agarilyticus. Proteins placed by automatic annotation (unreviewed entries).

Sub-pathway: D-glyceraldehyde 3-phosphate and glycerone phosphate from D-glucose
Step 2 of 4: glucose-6-phosphate isomerase (EC 5.3.1.9). Genes: pgi (Mag101_04455, A0A1Q2M2M7), pgi (Mag101_12815, A0A1Q2M6P1)
  alpha-D-glucose 6-phosphate = beta-D-fructose 6-phosphate [RHEA:11816]
Step 3 of 4: diphosphate--fructose-6-phosphate 1-phosphotransferase (EC 2.7.1.90). Genes: pfp (Mag101_13540, A0A1Q2M7B0)
  beta-D-fructose 6-phosphate + diphosphate = beta-D-fructose 1,6-bisphosphate + phosphate + H(+) [RHEA:13613]
Step 4 of 4: fructose-bisphosphate aldolase (EC 4.1.2.13). Genes: Mag101_15855 (A0A1Q2M8H2)
  beta-D-fructose 1,6-bisphosphate = D-glyceraldehyde 3-phosphate + dihydroxyacetone phosphate [RHEA:14729]

Sub-pathway: D-glyceraldehyde 3-phosphate from glycerone phosphate
Step 1 of 1: triose-phosphate isomerase (EC 5.3.1.1). Genes: tpiA (Mag101_03850, A0A1Q2M2U6)
  D-glyceraldehyde 3-phosphate = dihydroxyacetone phosphate [RHEA:18585]

Sub-pathway: pyruvate from D-glyceraldehyde 3-phosphate
Step 2 of 5: phosphoglycerate kinase (EC 2.7.2.3). Genes: pgk (Mag101_15860, A0A1Q2M8D9)
  (2R)-3-phosphoglycerate + ATP = (2R)-3-phospho-glyceroyl phosphate + ADP [RHEA:14801]
Step 3 of 5: phosphoglycerate mutase (2,3-diphosphoglycerate-dependent) (EC 5.4.2.11); phosphoglycerate mutase (2,3-diphosphoglycerate-independent) (EC 5.4.2.12). Genes: gpmI (Mag101_16425, A0A1Q2M9S7)
  (2R)-2-phosphoglycerate = (2R)-3-phosphoglycerate [RHEA:15901]
Step 4 of 5: phosphopyruvate hydratase (EC 4.2.1.11). Genes: eno (Mag101_05440, A0A1Q2M3A9), eno (Mag101_05895, A0A1Q2M4R2)
  (2R)-2-phosphoglycerate = phosphoenolpyruvate + H2O [RHEA:10164]
Step 5 of 5: pyruvate kinase (EC 2.7.1.40). Genes: Mag101_03895 (A0A1Q2M2I1), Mag101_04485 (A0A1Q2M2S8)
  pyruvate + ATP = phosphoenolpyruvate + ADP + H(+) [RHEA:18157]

Pathway: glycolysis (carbohydrate degradation) in Microbulbifer agarilyticus.
